1,6-anhydro-N-acetylmuramate degradation in Calidithermus terrae

Class: Amino-sugar metabolism. Proteins placed by automatic annotation (unreviewed entries).

Member: anhydro-N-acetylmuramic acid kinase (EC 2.7.1.170). Genes: anmK (Mterra_02287, A0A399EFI2)
  1,6-anhydro-N-acetyl-beta-muramate + ATP + H2O = N-acetyl-D-muramate 6-phosphate + ADP + H(+) [RHEA:24952]
